DUMP biosynthesis in Bifidobacterium canis

Class: Pyrimidine metabolism. Proteins placed by automatic annotation (unreviewed entries).

Sub-pathway: dUMP from dCTP
Step 1 of 1: dCTP deaminase (dUMP-forming) (EC 3.5.4.30). Genes: dcd (GSD1FS_0525, A0A7K1J3I1)
  dCTP + 2 H2O = dUMP + NH4(+) + diphosphate [RHEA:19205]

Sub-pathway: dUMP from dCTP (dUTP route)
Step 2 of 2: dUTP diphosphatase (EC 3.6.1.23). Genes: dut (GSD1FS_0213, A0A7K1J2P6)
  dUTP + H2O = dUMP + diphosphate + H(+) [RHEA:10248]
